UMP biosynthesis via salvage pathway in Pseudonocardia ammonioxydans

Class: Pyrimidine metabolism. Proteins placed by automatic annotation (unreviewed entries).

Sub-pathway: UMP from uracil
Step 1 of 1: uracil phosphoribosyltransferase (EC 2.4.2.9). Genes: upp (SAMN05216207_100838, A0A1I4WB83)
  UMP + diphosphate = 5-phospho-alpha-D-ribose 1-diphosphate + uracil [RHEA:13017]
